Solute transport > primary active transport > ABC-type transporter superfamily > ABC group-1 transporter activities > ABC1 subfamily-B transporter activities > ABCB-type transporter *(ALS1)
Solanum tuberosum, MapMan bin assignment (Mercator4 v7, UniTato)

Identifier: 24.1.3.1.1.4
Parent bin: Solute transport > primary active transport > ABC-type transporter superfamily > ABC group-1 transporter activities > ABC1 subfamily-B transporter activities

Genes assigned to this bin (1):
- Soltu.DM.03G029100
